A KEGG organism pathway
Organism: Blautia argi (Prokaryotes > Bacteria > Clostridia > Blautia)
Genes are placed on KEGG's reference pathway by orthology. The organism may not use every step.

Reaction sequence 1 (genes listed for only part of it):
1. Oxaloacetate + Acetyl-CoA <=> Citrate. Citrate + CoA <=> Acetyl-CoA + H2O + Oxaloacetate (R00351, EC 2.3.3.3, 2.3.3.5). Catalysed by 2-methylcitrate synthase: DQQ01_04225; citrate (Re)-synthase: DQQ01_09460.
2. Citrate <=> Isocitrate. Reaction R01325 then R01900 or R01324. No gene is listed for this step.
3. Isocitrate => 2-Oxoglutarate. Isocitrate + NADP+ <=> Oxalosuccinate + NADPH + H+ (R01899, EC 1.1.1.42). Catalysed by isocitrate dehydrogenase: DQQ01_09450. Then: Oxalosuccinate <=> 2-Oxoglutarate + CO2 (R00268, EC 1.1.1.42). Catalysed by isocitrate dehydrogenase: DQQ01_09450. Alternatively: Isocitrate + NADP+ <=> 2-Oxoglutarate + CO2 + NADPH + H+ (R00267, EC 1.1.1.42). Catalysed by isocitrate dehydrogenase: DQQ01_09450.

Further reactions:
Fumarate <=> (S)-Malate. (S)-Malate <=> Fumarate + H2O (R01082, EC 4.2.1.2). Catalysed by fumarate hydratase subunit alpha: DQQ01_11155; fumarate hydratase subunit beta: DQQ01_11150.
Pyruvate <=> Acetyl-CoA. 2 Reduced ferredoxin + Acetyl-CoA + CO2 + 2 H+ <=> 2 Oxidized ferredoxin + Pyruvate + CoA (R01196, EC 1.2.7.1). Catalysed by pyruvate-ferredoxin/flavodoxin oxidoreductase: nifJ (DQQ01_04365).
Oxaloacetate => Phosphoenolpyruvate. ATP + Oxaloacetate <=> ADP + Phosphoenolpyruvate + CO2 (R00341, EC 4.1.1.49). Catalysed by phosphoenolpyruvate carboxykinase (ATP): pckA (DQQ01_10600).

Name of this pathway: Citrate cycle (TCA cycle) - Blautia argi
KEGG pathway blau00020
Class: Metabolism > Carbohydrate metabolism

The citrate cycle (TCA cycle, Krebs cycle) is an important aerobic pathway for the final steps of the oxidation of carbohydrates and fatty acids. The cycle starts with acetyl-CoA, the activated form of acetate, derived from glycolysis and pyruvate oxidation for carbohydrates and from beta oxidation of fatty acids. The two-carbon acetyl group in acetyl-CoA is transferred to the four-carbon compound of oxaloacetate to form the six-carbon compound of citrate. In a series of reactions two carbons in citrate are oxidized to CO2 and the reaction pathway supplies NADH for use in the oxidative phosphorylation and other metabolic processes. The pathway also supplies important precursor metabolites including 2-oxoglutarate. At the end of the cycle the remaining four-carbon part is transformed back to oxaloacetate. According to the genome sequence data, many organisms seem to lack genes for the full cycle, but contain genes for specific segments.

Modules complete in this genome:
Pyruvate oxidation, pyruvate => acetyl-CoA (M00307)
